Pathway: D-Amino acid metabolism - Polaribacter sp. Q13
KEGG pathway polq00470
Organism: Polaribacter sp. Q13 (Prokaryotes > Bacteria > Bacteroidota > Polaribacter)
Derived from the reference map by orthology, which does not show that the pathway is active here.
Class: Metabolism > Metabolism of other amino acids

## Reactions
- L-Arginine <=> D-Arginine (R00567, EC 5.1.1.10). Catalysed by amino-acid racemase: JOP69_01005, JOP69_04135.
- L-Alanine <=> D-Alanine (R00401, EC 5.1.1.1). Catalysed by alanine racemase: alr (JOP69_13625).
- D-Alanine => D-Alanyl-D-alanine. ATP + 2 D-Alanine <=> ADP + Orthophosphate + D-Alanyl-D-alanine (R01150, EC 6.3.2.4). Catalysed by D-alanine-D-alanine ligase: JOP69_08005.
- L-Glutamine <=> D-Glutamine (R00579, EC 5.1.1.10). Catalysed by amino-acid racemase: JOP69_01005, JOP69_04135.
- D-Glutamine => D-Glutamate. D-Glutamine + H2O <=> D-Glutamate + Ammonia (R01579, EC 3.5.1.2). Catalysed by glutaminase: JOP69_16245.
- D-Glutamate => UDP-N-acetylmuramoyl-L-alanyl-D-glutamate. ATP + UDP-N-acetylmuramoyl-L-alanine + D-Glutamate <=> ADP + Orthophosphate + UDP-N-acetylmuramoyl-L-alanyl-D-glutamate (R02783, EC 6.3.2.9). Catalysed by UDP-N-acetylmuramoylalanine--D-glutamate ligase: murD (JOP69_16165).
- N-Acetyl-D-glutamate <=> N-Acetyl-L-glutamate (R13097, EC 5.1.1.25). Catalysed by L-Ala-D/L-Glu epimerase / N-acetyl-D-glutamate racemase: JOP69_15620.
- L-Glutamate <=> D-Glutamate (R00260, EC 5.1.1.3). Catalysed by glutamate racemase: murI (JOP69_15165).
- L-Serine <=> D-Serine (R00589, EC 5.1.1.10). Catalysed by amino-acid racemase: JOP69_01005, JOP69_04135.
- L-Ornithine <=> D-Ornithine (R00672, EC 5.1.1.10). Catalysed by amino-acid racemase: JOP69_01005, JOP69_04135.
- L-Cysteine <=> D-Cysteine (R00903, EC 5.1.1.10). Catalysed by amino-acid racemase: JOP69_01005, JOP69_04135.
- LL-2,6-Diaminoheptanedioate <=> meso-2,6-Diaminoheptanedioate (R02735, EC 5.1.1.7). Catalysed by diaminopimelate epimerase: JOP69_00040.
- meso-2,6-Diaminoheptanedioate => L-Lysine. meso-2,6-Diaminoheptanedioate <=> L-Lysine + CO2 (R00451, EC 4.1.1.20). Catalysed by diaminopimelate decarboxylase: lysA (JOP69_04160).
- L-Lysine <=> D-Lysine (R00460, EC 5.1.1.10). Catalysed by amino-acid racemase: JOP69_01005, JOP69_04135.
